One subsystem of EMBL GEMs Sanguibacter suarezii NBRC 16159, a genome-scale metabolic model of Sanguibacter suarezii NBRC 16159: 4 reactions and 3 genes.
The model file names no subsystems; reactions are grouped by the subsystem or pathway that their identifiers have in BiGG, VMH, KEGG or MetaCyc, so a group may be only a fragment of its pathway.

1. R R  butanediol dehydrogenase, EC 1.1.1.4
   NAD+ + R R 2 3 Butanediol <=> H+ + NADH + R Acetoin  (cytosol)
   Genes: WP_066461389.1

2. Acetoin dehydrogenase, EC 1.1.1.303
   NAD+ + R Acetoin => H+ + NADH + Diacetyl  (cytosol)
   Genes: WP_066460622.1

3. Acetoin dehydrogenase
   NADP+ + R Acetoin => H+ + NADPH + Diacetyl  (cytosol)
   Genes: WP_066460622.1

4. HCO3 equilibration reaction, EC 4.2.1.1
   CO2 + H2O <=> H+ + Bicarbonate  (cytosol)
   Genes: WP_066464175.1 (can also be spontaneous)

Subsystem: Butanoate metabolism